Organism: Olleya namhaensis. Proteins placed by automatic annotation (unreviewed entries).

Sub-pathway: XMP from IMP
Step 1 of 1: IMP dehydrogenase (EC 1.1.1.205). Genes: guaB (SAMN05443431_104230, A0A1I3NQQ3)
  IMP + NAD(+) + H2O = XMP + NADH + H(+) [RHEA:11708]

Pathway: XMP biosynthesis via de novo pathway (purine metabolism) in Olleya namhaensis.
